Membrane Metabolism in Microbispora rosea ATCC 12950
Subsystem of EMBL GEMs Microbispora rosea ATCC 12950, a genome-scale metabolic model of Microbispora rosea ATCC 12950. It holds 13 reactions and 2 genes.
The model file names no subsystems; reactions are grouped by the subsystem or pathway that their identifiers have in BiGG, VMH, KEGG or MetaCyc, so a group may be only a fragment of its pathway.

1. FASm220
   3 H+ + (S)-Methylmalonyl-CoA + 2 NADPH + Arachidic acid -> CO2 + CoA + H2O + 2 NADP+ + Methyl behenic acid  (cytosol)
   Genes: WP_076438793.1

2. FASm240
   3 H+ + (S)-Methylmalonyl-CoA + 2 NADPH + Methyl behenic acid -> CO2 + CoA + H2O + 2 NADP+ + Dimethyl lignoceric acid  (cytosol)
   Genes: WP_076438793.1

3. FASm260
   3 H+ + (S)-Methylmalonyl-CoA + 2 NADPH + Dimethyl lignoceric acid -> CO2 + CoA + H2O + 2 NADP+ + Tri-methyl hexacosanoate  (cytosol)
   Genes: WP_076438793.1

4. FASm280
   3 H+ + (S)-Methylmalonyl-CoA + 2 NADPH + Tri-methyl hexacosanoate -> CO2 + CoA + H2O + 2 NADP+ + Tetra-methyl octacosanoate  (cytosol)
   Genes: WP_076438793.1

5. PDIMAS
   2 H+ + 2 Tetra-methyl octacosanoate + Phthiocerol A -> 2 H2O + Phthiocerol dimycocerosate A (Mtb)  (cytosol)
   Genes: WP_076439607.1

6. GGLUCT2
   5 L Glutamyl L alanine -> L-Alanine + 5-Oxoproline  (cytosol)

7. ARACHTA
   Acyl carrier protein + Arachidyl coenzyme A <-> CoA + Eicosanoyl-ACP (n-C20:0)  (cytosol)

8. PREPTHS
   14 H+ + 2 Malonyl-CoA + 2 (S)-Methylmalonyl-CoA + 10 NADPH + Eicosanoyl-ACP (n-C20:0) -> 2 CO2 + 4 CoA + 5 H2O + 10 NADP+ + Phthiocerol precursor bound ACP  (cytosol)

9. PREPHACPH
   H2O + Phthiocerol precursor bound ACP -> Acyl carrier protein + H+ + Phthiocerol precursor  (cytosol)

10. PREPTTA
   Acyl carrier protein + Phthiocerol precursor bound coenzyme A <-> CoA + Phthiocerol precursor bound ACP  (cytosol)

11. FACOALPREPH
   ATP + CoA + Phthiocerol precursor -> AMP + Diphosphate + Phthiocerol precursor bound coenzyme A  (cytosol)
   Genes: WP_076439607.1

12. PHTHDLS
   H+ + Phthiocerol precursor -> CO2 + Phthiodolone  (cytosol)

13. PHTHS
   S-Adenosyl-L-methionine + NADPH + Phthiodolone -> S-Adenosyl-L-homocysteine + NADP+ + Phthiocerol A  (cytosol)